# Two-component system - Octadecabacter sp. SW4
KEGG pathway oct02020
Organism: Octadecabacter sp. SW4 (Prokaryotes > Bacteria > Alphaproteobacteria > Octadecabacter)
The steps and any description are KEGG's general ones. This genome's genes are matched to them by orthology.
Class: Environmental Information Processing > Signal transduction

Two-component signal transduction systems enable bacteria to sense, respond, and adapt to changes in their environment or in their intracellular state. Each two-component system consists of a sensor protein-histidine kinase (HK) and a response regulator (RR). In the prototypical two-component pathway, the sensor HK phosphorylates its own conserved His residue in response to a signal(s) in the environment. Subsequently, the phosphoryl group of HK is transferred onto a specific Asp residue on the RR. The activated RR can then effect changes in cellular physiology, often by regulating gene expression. Two-component pathways thus often enable cells to sense and respond to stimuli by inducing changes in transcription.

[Interactions and regulation (reference wiring, genes placed by orthology)]
- Orthophosphate is linked to FTO60_07585 [phoR] (relation type not given).
- FTO60_07585 [phoR] activates phoB and FTO60_05750 [phoB1] by phosphorylation.
- FTO60_10420 [narL] induces expression of FTO60_06660 [narG], narH, narJ and narI.
- Potassium cation is linked to FTO60_06630 [envZ] (relation type not given).
- FTO60_06630 [envZ] activates FTO60_15645 [ompR] by phosphorylation.
- FTO60_11000 [tctE]/FTO60_01395 [tctE] activates FTO60_01400 [tctD]/FTO60_11005 [tctD] by phosphorylation.
- FTO60_01400 [tctD]/FTO60_11005 [tctD] induces expression of FTO60_11020 [tctA]/FTO60_01410 [tctA], FTO60_11015 [tctB] and FTO60_11010 [tctC]/FTO60_01405 [tctC].
- Oxygen is linked to FTO60_02880 [prrB] (relation type not given).
- FTO60_13555 [glnD] activates FTO60_09465 [glnB].
- FTO60_09465 [glnB] activates FTO60_07700 [glnL].
- FTO60_07700 [glnL] activates FTO60_07695 [glnG] by phosphorylation.
- FTO60_07695 [glnG] induces expression of glnA group (glnA, FTO60_00945 [glnA], FTO60_04860 [glnA], FTO60_10145 [glnA]).
- Nitrogen is linked to FTO60_07700 [glnL] and FTO60_07690 [ntrY] (relation type not given).
- FTO60_07690 [ntrY] activates FTO60_07685 [ntrX] by phosphorylation.
- Succinate/(S)-Malate/L-Aspartate is linked to FTO60_06785 [dctB]/FTO60_06385 [dctB] (relation type not given).
- FTO60_06785 [dctB]/FTO60_06385 [dctB] activates FTO60_06390 [dctD] by phosphorylation.
- Hydrogen is linked to the complex of FTO60_16810 [hupU] + FTO60_16815 [hupV] (relation type not given).
- FTO60_01360 [chvG] activates FTO60_01355 [chvI] by phosphorylation.
- FTO60_08040 [cckA] activates FTO60_07925 [chpT] by phosphorylation.
- FTO60_07925 [chpT] activates FTO60_07325 [ctrA] by phosphorylation.
- FTO60_11410 [pleD] is linked to 3',5'-Cyclic diGMP (relation type not given).
- FTO60_16165 [regB] activates FTO60_16175 [regA] by phosphorylation.
- FTO60_16175 [regA] induces expression of FTO60_13945 [CYC]/FTO60_10290 [CYC]/FTO60_05475 [CYC], petA, FTO60_15530 [CYTB], FTO60_15535 [CYC1], ccoN, ccoO, FTO60_00435 [ccoQ] and ccoP.

[Genes]
- FTO60_07585: two-component sensor histidine kinase [K07636; EC 2.7.13.3]
- phoB (FTO60_07555): phosphate regulon transcriptional regulatory protein PhoB [K07657]
- FTO60_05750: response regulator [K07658]
- FTO60_15825: OmpA family protein [K02040]
- FTO60_07580: phosphonate ABC transporter substrate-binding protein [K02040]
- FTO60_06630: HAMP domain-containing protein [K07638; EC 2.7.13.3]
- FTO60_15645: response regulator [K07659]
- FTO60_04995: Do family serine endopeptidase [K04771; EC 3.4.21.107]
- FTO60_16475: flagellin [K02406]
- motA (FTO60_16380): flagellar motor stator protein MotA [K02556]
- FTO60_12960: response regulator [K07667]
- FTO60_11000: sensor histidine kinase [K07649; EC 2.7.13.3]
- FTO60_01395: HAMP domain-containing histidine kinase [K07649; EC 2.7.13.3]
- FTO60_01400: response regulator transcription factor [K07774]
- FTO60_11005: response regulator transcription factor [K07774]
- FTO60_11020: tripartite tricarboxylate transporter permease [K07793]
- FTO60_01410: tripartite tricarboxylate transporter permease [K07793]
- FTO60_11015: tripartite tricarboxylate transporter TctB family protein [K07794]
- FTO60_11010: tripartite tricarboxylate transporter substrate binding protein [K07795]
- FTO60_01405: tricarboxylate transporter [K07795]
- FTO60_07890: heme A synthase [K02259; EC 1.17.99.9]
- FTO60_11715: PAS domain S-box protein [K07652; EC 2.7.13.3]
- dnaA (FTO60_00005): chromosomal replication initiator protein DnaA [K02313]
- FTO60_02880: HAMP domain-containing histidine kinase [K07655; EC 2.7.13.3]
- FTO60_06755: DUF2156 domain-containing protein [K14205; EC 2.3.2.3]
- FTO60_01360: HAMP domain-containing protein [K14980; EC 2.7.13.3]
- FTO60_01355: response regulator transcription factor [K14981]
- FTO60_10420: response regulator transcription factor [K07684]
- FTO60_06660: nitrate reductase subunit alpha [K00370; EC 1.7.5.1, 1.7.99.-]
- narH (FTO60_06665): nitrate reductase subunit beta [K00371; EC 1.7.5.1, 1.7.99.-]
- narI (FTO60_06675): respiratory nitrate reductase subunit gamma [K00374; EC 1.7.5.1, 1.7.99.-]
- narJ (FTO60_06670): nitrate reductase molybdenum cofactor assembly chaperone [K00373]
- FTO60_09520: LuxR family transcriptional regulator [K07782]
- FTO60_01850: LuxR family transcriptional regulator [K07782]
- FTO60_10460: fatty acid desaturase [K10255; EC 1.14.19.23, 1.14.19.45]
- FTO60_06850: fatty acid desaturase [K10255; EC 1.14.19.23, 1.14.19.45]
- cpaB (FTO60_12050): Flp pilus assembly protein CpaB [K02279]
- FTO60_12055: type II and III secretion system protein family protein [K02280]
- FTO60_12065: AAA family ATPase [K02282]
- FTO60_12070: CpaF family protein [K02283; EC 7.4.2.8]
- FTO60_12075: pilus assembly protein TadB [K12510]
- FTO60_12080: type II secretion system F family protein [K12511]
- FTO60_13555: [protein-PII] uridylyltransferase [K00990; EC 2.7.7.59]
- FTO60_09465: P-II family nitrogen regulator [K04751]
- FTO60_07700: PAS domain-containing sensor histidine kinase [K07708; EC 2.7.13.3]
- FTO60_07695: response regulator [K07712]
- FTO60_00945: glutamine synthetase [K01915; EC 6.3.1.2]
- FTO60_04860: glutamine synthetase [K01915; EC 6.3.1.2]
- glnA (FTO60_09470): type I glutamate--ammonia ligase [K01915; EC 6.3.1.2]
- FTO60_10145: glutamine synthetase [K01915; EC 6.3.1.2]
- FTO60_07690: PAS domain-containing sensor histidine kinase [K13598; EC 2.7.13.3]
- FTO60_07685: sigma-54-dependent Fis family transcriptional regulator [K13599]
- FTO60_14490: acetyl-CoA C-acetyltransferase [K00626; EC 2.3.1.9]
- FTO60_03860: acetyl-CoA C-acetyltransferase [K00626; EC 2.3.1.9]
- FTO60_00115: acetyl-CoA C-acyltransferase family protein [K00626; EC 2.3.1.9]
- FTO60_06785: sensor histidine kinase [K10125; EC 2.7.13.3]
- FTO60_06385: sensor histidine kinase [K10125; EC 2.7.13.3]
- FTO60_06390: sigma-54-dependent Fis family transcriptional regulator [K10126]
- FTO60_16810: hydrogenase [K23548; EC 1.12.99.6]
- FTO60_16815: cytochrome-c3 hydrogenase [K23549; EC 1.12.99.6]
- FTO60_16805: sigma-54-dependent Fis family transcriptional regulator [K19641]
- FTO60_11410: diguanylate cyclase [K02488; EC 2.7.7.65]
- FTO60_08040: response regulator [K13587; EC 2.7.13.3]
- FTO60_07925: histidine phosphotransferase [K13588]
- FTO60_07325: response regulator transcription factor [K13584]
- FTO60_06405: DctP family TRAP transporter solute-binding subunit [K11688]
- FTO60_06410: TRAP transporter small permease [K11689]
- FTO60_06415: TRAP transporter large permease [K11690]
- FTO60_04060: TRAP transporter large permease subunit [K11690]
- FTO60_16165: ActS/PrrB/RegB family redox-sensitive histidine kinase [K15011; EC 2.7.13.3]
- FTO60_16175: ActR/PrrA/RegA family redox response regulator transcription factor [K15012]
- petA (FTO60_15525): ubiquinol-cytochrome c reductase iron-sulfur subunit [K00411; EC 7.1.1.8]
- petA (FTO60_06000): ubiquinol-cytochrome c reductase iron-sulfur subunit [K00411; EC 7.1.1.8]
- FTO60_15530: cytochrome b [K00412]
- FTO60_15535: cytochrome c1 [K00413]
- FTO60_13945: cytochrome c family protein [K08738]
- FTO60_10290: c-type cytochrome [K08738]
- FTO60_05475: c-type cytochrome [K08738]
- ccoN (FTO60_00445): cytochrome-c oxidase, cbb3-type subunit I [K00404; EC 7.1.1.9]
- ccoO (FTO60_00440): cytochrome-c oxidase, cbb3-type subunit II [K00405]
- FTO60_00435: cbb3-type cytochrome c oxidase subunit 3 [K00407]
- ccoP (FTO60_00430): cytochrome-c oxidase, cbb3-type subunit III [K00406]
- FTO60_17400: hypothetical protein [K12340]
- FTO60_11635: TolC family outer membrane protein [K12340]
- FTO60_11095: polysaccharide export protein [K01991]
- FTO60_01855: N-acyl-L-homoserine lactone synthetase [K13061; EC 2.3.1.184]
